Organism: Alcanivorax profundi. Proteins placed by automatic annotation (unreviewed entries).

Member: UDP-glucose 4-epimerase (EC 5.1.3.2). Genes: galE (D4A39_12020, A0A418XX77)
  UDP-alpha-D-glucose = UDP-alpha-D-galactose [RHEA:22168]

Pathway: galactose metabolism (carbohydrate metabolism) in Alcanivorax profundi.
